Gut microbiome atlas model msp_0260: Drug metabolism - other enzymes
Organism: Prevotella lascolaii (metagenomic species pangenome msp_0260)
12 reactions.
The model file names no subsystems; reactions are grouped by the subsystem or pathway that their identifiers have in BiGG, VMH, KEGG or MetaCyc, so a group may be only a fragment of its pathway.

1. 5'-deoxy-5-fluorocytidine aminohydrolase, EC 3.5.4.5
   NH3 + Doxifluridine -> H2O + H+ + 5'-Deoxy-5-fluorocytidine  (cytosol)

2. alpha-fluoro-beta-ureidopropionic acid amidohydrolase, EC 3.5.1.6
   H2O + 2 H+ + 2-Fluoro-3-ureidopropionic acid -> CO2 + NH3 + alpha-Fluoro-beta-alanine  (cytosol)

3. 5-fluorouridine:phosphate alpha-D-ribosyltransferase, EC 2.4.2.3
   Ribose 1-phosphate + 5-FU <-> Phosphate + H+ + 5-Fluorouridine  (cytosol)

4. ATP:5-fluorouridine 5'-phosphotransferase, EC 2.7.1.48
   ATP + 5-Fluorouridine <-> ADP + 5-Fluorouridine monophosphate  (cytosol)

5. 5-fluorouridine monophosphate:diphosphate, EC 2.4.2.10
   PRPP + 5-FU -> PPi + 5-Fluorouridine monophosphate  (cytosol)

6. ATP:5-fluorodeoxyuridine 5'-phosphotransferase, EC 2.7.1.21
   ATP + Floxuridine -> ADP + 5-Fluorodeoxyuridine monophosphate  (cytosol)

7. 6-thioinosine 5'-monophosphate:diphosphate, EC 2.4.2.8
   PRPP + Mercaptopurine <-> PPi + 6-Thioinosine 5'-monophosphate  (cytosol)

8. 6-thioinosine 5'-monophosphate:NAD+ oxidoreductase, EC 1.1.1.205
   H2O + NAD + 6-Thioinosine 5'-monophosphate <-> NADH + H+ + 6-Thioxanthine 5'-monophosphate  (cytosol)

9. 6-methylthiopurine 5'-monophosphate ribonucleotide:diphosphate, EC 2.4.2.8
   PRPP + 6-Methylmercaptopurine -> PPi + 6-Methylthioinosine-5'-monophosphate  (cytosol)

10. 6-thioguanosine monophosphate:diphosphate, EC 2.4.2.8
   PRPP + Thioguanine <-> PPi + 6-Thioguanosine monophosphate  (cytosol)

11. 6-thioxanthine 5'-monophosphate:L-glutamine amido-ligase, EC 6.3.5.2
   PPi + AMP + L-Glutamate + H+ + 6-Thioguanosine monophosphate -> H2O + ATP + L-Glutamine + 6-Thioxanthine 5'-monophosphate  (cytosol)

12. SN38 glucuronide glucuronosohydrolase, EC 3.2.1.31
   H2O + SN-38G -> Glucuronate + SN-38  (cytosol)